AGORA2 Lactobacillus rhamnosus ERR2221226: Tryptophan metabolism
Organism: Lactobacillus rhamnosus ERR2221226
7 reactions and 6 genes.
Reactions are grouped by the subsystem they have in other AGORA2 strains.

1. Acetyl Coenzyme A C-Acetyltransferase (ACACT1r), EC 2.3.1.9
   2 Acetyl-CoA ⇌ Acetoacetyl-CoA + Coenzyme A  (cytoplasm)
   Genes: ERR2221226.contigs.RAST.CDS.286 or ERR2221226.contigs.RAST.CDS.286

2. anthranilate phosphoribosyltransferase (ANPRT), EC 2.4.2.18
   anthranilate + 5-Phospho-alpha-D-ribose 1-diphosphate → Diphosphate + N-(5-Phospho-D-ribosyl)anthranilate  (cytoplasm)
   Genes: ERR2221226.contigs.RAST.CDS.2296

3. phosphoribosylanthranilate isomerase (PRAI), EC 5.3.1.24
   N-(5-Phospho-D-ribosyl)anthranilate ⇌ 1-(2-Carboxyphenylamino)-1-deoxy-D-ribulose 5-phosphate  (cytoplasm)
   Genes: ERR2221226.contigs.RAST.CDS.2294

4. indole-3-glycerol-phosphate synthase (IGPS), EC 4.1.1.48
   1-(2-Carboxyphenylamino)-1-deoxy-D-ribulose 5-phosphate + proton → C-(3-Indolyl)-glycerol 3-phosphate + Carbon dioxide + Water  (cytoplasm)
   Genes: ERR2221226.contigs.RAST.CDS.2295

5. tryptophan synthase (indoleglycerol phosphate) (TRPS1), EC 4.2.1.20
   C-(3-Indolyl)-glycerol 3-phosphate + L-serine → Glyceraldehyde 3-phosphate + Water + L-tryptophan  (cytoplasm)
   Genes: ERR2221226.contigs.RAST.CDS.2293 and ERR2221226.contigs.RAST.CDS.2292

6. (1S,2R)-1-C-(indol-3-yl)glycerol 3-phosphate (TRPS3r), EC 4.2.1.20
   C-(3-Indolyl)-glycerol 3-phosphate ⇌ Glyceraldehyde 3-phosphate + Indole  (cytoplasm)
   Genes: ERR2221226.contigs.RAST.CDS.2292 and ERR2221226.contigs.RAST.CDS.2293

7. tryptophan synthase (indole) (TRPS2), EC 4.2.1.122, 4.2.1.20
   Indole + L-serine → Water + L-tryptophan  (cytoplasm)
   Genes: ERR2221226.contigs.RAST.CDS.2292 and ERR2221226.contigs.RAST.CDS.2293